# External stimuli response > pathogen > defense mechanisms > systemic acquired resistance (SAR) > pipecolic acid metabolism > pipecolate oxidase (SOX)

Organism: Helianthus annuus
Source: MapMan bin assignment (PLAZA 5.0)

Genes assigned to this bin (3):
- HanXRQChr10g0282961
- HanXRQChr10g0282951
- HanXRQChr15g0466441

Identifier: 26.9.3.1.5.4
Parent bin: External stimuli response > pathogen > defense mechanisms > systemic acquired resistance (SAR) > pipecolic acid metabolism
